# Naphthalene degradation - Clostridium scatologenes
KEGG pathway csq00626
Organism: Clostridium scatologenes (Prokaryotes > Bacteria > Clostridia > Clostridium)
Genes are placed on KEGG's reference pathway by orthology. The organism may not use every step.
Class: Metabolism > Xenobiotics biodegradation and metabolism

[Reactions]
* 1-Hydroxymethylnaphthalene => 1-Naphthaldehyde. 1-Hydroxymethylnaphthalene + NAD+ <=> 1-Naphthaldehyde + NADH + H+ (R06917, EC 1.1.1.1). Catalysed by acetaldehyde dehydrogenase / alcohol dehydrogenase: CSCA_0076, CSCA_1267.
* (2-Naphthyl)methanol => 2-Naphthaldehyde. (2-Naphthyl)methanol + NAD+ <=> 2-Naphthaldehyde + NADH + H+ (R06927, EC 1.1.1.1). Catalysed by acetaldehyde dehydrogenase / alcohol dehydrogenase: CSCA_0076, CSCA_1267.

[Compounds on the reference map, across all species]
Catechol; Succinyl-CoA; 2,5-Dihydroxybenzoate; Salicylate; Naphthalene; (2-Naphthyl)methanol; 2,3-Dihydroxytoluene; Naphthalene-1,2-diol; 1-Hydroxy-2-naphthoate; cis-1,2-Dihydronaphthalene-1,2-diol; Salicylaldehyde; trans-o-Hydroxybenzylidenepyruvate; 2-Hydroxychromene-2-carboxylate; 4-Methylcatechol; 1-Methylnaphthalene; cis-1,2-Dihydroxy-1,2-dihydro-8-methylnaphthalene; 1,2-Dihydroxy-8-methylnaphthalene; 2-Hydroxy-8-methylchromene-2-carboxylate; 2-Hydroxy-3-methylbenzalpyruvate; 3-Methylsalicylaldehyde; 3-Methylsalicylate; 1-Hydroxymethylnaphthalene; 1-Naphthaldehyde; 1-Naphthoic acid; cis-1,2-Dihydroxy-1,2-dihydro-8-carboxynaphthalene; 1,2-Dihydroxy-8-carboxynaphthalene; 2-Carboxy-2-hydroxy-8-carboxychromene; 2-Hydroxy-3-carboxybenzalpyruvate; 3-Formylsalicylic acid; 2-Hydroxyisophthalic acid; 2-Methylnaphthalene; 2-Naphthaldehyde; 4-Formylsalicylic acid; 2-Naphthoic acid; cis-1,2-Dihydroxy-1,2-dihydro-7-methylnaphthalene; 4-Methylsalicylate; cis-1,2-Dihydroxy-1,2-dihydro-7-hydroxymethylnaphthalene; 1,2-Dihydroxy-7-hydroxymethylnaphthalene; 2-Hydroxy-7-hydroxymethylchromene-2-carboxylate; 2-Hydroxy-4-hydroxymethylbenzalpyruvate; 4-Hydroxymethylsalicylaldehyde; 4-Hydroxymethylsalicylate; 4-Hydroxymethylcatechol; 5,6,7,8-Tetrahydro-2-naphthoic acid; cis-2-Carboxycyclohexyl-acetic acid; Decahydro-2-naphthoic acid; Tetralin; 2-Naphtylmethylsuccinic acid; Naphthyl-2-methyl-succinyl-CoA; Naphthyl-2-methylene-succinyl-CoA; Naphthyl-2-hydroxymethyl-succinyl CoA; Naphthyl-2-oxomethyl-succinyl-CoA; 2-Naphthoyl-CoA; 1,6-Naphthalenedisulfonic acid; 2,6-Naphthalenedisulfonic acid; 1,2-Dihydroxynaphthalene-6-sulfonate; (Z)-4-(2-Hydroxy-5-sulfonatophenyl)-2-oxo-3-butenoate; 5-Sulfosalicylate; 1-Naphthalenesulfonic acid; 2-Naphthalenesulfonic acid

[Related pathways]
* Tyrosine metabolism; Benzoate degradation; Xylene degradation
